A KEGG organism pathway
Organism: Paenibacillus hebaui QZ-Y1
Derived from the reference map by orthology, which does not show that the pathway is active here.
Only part of this genome's gene assignments is listed here.

Reactions
NADP+ => NADPH. Isocitrate + NADP+ <=> 2-Oxoglutarate + CO2 + NADPH + H+ (R00267, EC 1.1.1.42). Catalysed by isocitrate dehydrogenase: icd (ACR32F_09585).
NADP+ => NADPH. 6-Phospho-D-gluconate + NADP+ <=> D-Ribulose 5-phosphate + CO2 + NADPH + H+ (R01528, EC 1.1.1.44). Catalysed by 6-phosphogluconate dehydrogenase: gndA (ACR32F_18630), gndA (ACR32F_22365), gnd (ACR32F_27015).

This pathway is Glutathione metabolism - Paenibacillus hebaui QZ-Y1.
KEGG pathway pheb00480
Class: Metabolism > Metabolism of other amino acids
